Organism: Lupinus albus
Source: MapMan bin assignment (PLAZA 5.0)

Genes assigned to this bin (2):
- Lalb_Chr11g0069891
- Lalb_Chr12g0201981

MapMan bin: Protein homeostasis > protein repair > protein-L-isoaspartate methyltransferase
Identifier: 19.5.1
Parent bin: Protein homeostasis > protein repair
